Organism: Leminorella richardii. Proteins placed by automatic annotation (unreviewed entries).

Member: cysteine desulfurase (EC 2.8.1.7). Genes: iscS (NCTC12151_00865, A0A2X4UM22)
  (sulfur carrier)-H + L-cysteine = (sulfur carrier)-SH + L-alanine [RHEA:43892]

Pathway: iron-sulfur cluster biosynthesis (cofactor biosynthesis) in Leminorella richardii.
